# Other glycan degradation - Phodopus roborovskii (desert hamster)
KEGG pathway prob00511
Organism: Phodopus roborovskii (desert hamster) (Eukaryotes > Animals > Mammals > Rodents)
The steps and any description are KEGG's general ones. This genome's genes are matched to them by orthology.
Class: Metabolism > Glycan biosynthesis and metabolism

## Genes
  Neu1 (127224320): sialidase-1 [K01186; EC 3.2.1.18]
  Man2c1 (127231791): alpha-mannosidase 2C1 isoform X1 [K01191; EC 3.2.1.24]
  Manba (127222975): beta-mannosidase [K01192; EC 3.2.1.25]
  Gba1 (127233060): lysosomal acid glucosylceramidase [K01201; EC 3.2.1.45]
  Fuca1 (127213277): tissue alpha-L-fucosidase [K01206; EC 3.2.1.51]
  Fuca2 (127237783): plasma alpha-L-fucosidase [K01206; EC 3.2.1.51]
  Engase (127219656): cytosolic endo-beta-N-acetylglucosaminidase isoform X1 [K01227; EC 3.2.1.96]
  Aga (127220555): N(4)-(beta-N-acetylglucosaminyl)-L-asparaginase [K01444; EC 3.5.1.26]
  Glb1 (127234768): beta-galactosidase [K12309; EC 3.2.1.23]
  Man2b1 (127229924): lysosomal alpha-mannosidase isoform X1 [K12311; EC 3.2.1.24]
  Man2b2 (127233640): epididymis-specific alpha-mannosidase [K12312; EC 3.2.1.24]
  Neu4 (127226634): sialidase-4 [K12357; EC 3.2.1.18]
  Neu2 (127226661): sialidase-2 [K12357; EC 3.2.1.18]
  Neu3 (127227963): sialidase-3 [K12357; EC 3.2.1.18]
  Hexb (127221103): beta-hexosaminidase subunit beta [K12373; EC 3.2.1.52]
  Hexa (127231834): beta-hexosaminidase subunit alpha isoform X1 [K12373; EC 3.2.1.52]
  Hexd (127220662): hexosaminidase D [K14459; EC 3.2.1.52]
  Gba2 (127224590): non-lysosomal glucosylceramidase [K17108; EC 3.2.1.45]
